MapMan bin: Protein homeostasis > protein quality control > ER Quality Control (ERQC) machinery > calnexin/calreticulin chaperone system > UDP-glucose glycoprotein glucosyltransferase (UGGT)
Species: Arabidopsis thaliana
Database: MapMan bin assignment (PLAZA 5.0)
Identifier: 19.1.1.1.2
Parent bin: Protein homeostasis > protein quality control > ER Quality Control (ERQC) machinery > calnexin/calreticulin chaperone system

Genes assigned to this bin (1):
- EBS1 (EMS-MUTAGENIZED BRI1 SUPPRESSOR 1)
